Complex: Predicted complex MYO1E-MYO5A-MYO5C-PALM2AKAP2
Organism: Homo sapiens
Complex Portal accession: CPX-14304

Components:
1. PALM2AKAP2 (UniProt B1ALY0)
2. MYO1E (Unconventional myosin-Ie, UniProt Q12965)
3. MYO5C (Unconventional myosin-Vc, UniProt Q9NQX4)
4. MYO5A (Unconventional myosin-Va, UniProt Q9Y4I1)

hu.MAP: huMAP3_08244.1
Evidence: machine learning method evidence used in automatic assertion (ECO:0008004)